Organism: Sordaria macrospora k-hell. Proteins placed by automatic annotation (unreviewed entries).

Sub-pathway: L-kynurenine from L-tryptophan
Step 2 of 2: arylformamidase (EC 3.5.1.9). Genes: SMAC_06785 (F7VQ06)
  N-formyl-L-kynurenine + H2O = L-kynurenine + formate + H(+) [RHEA:13009]

Pathway: L-tryptophan degradation via kynurenine pathway (amino-acid degradation) in Sordaria macrospora k-hell.
